Chorismate biosynthesis in Brachypodium distachyon

Class: Metabolic intermediate biosynthesis. Proteins placed by automatic annotation (unreviewed entries).

Sub-pathway: chorismate from D-erythrose 4-phosphate and phosphoenolpyruvate
Step 1 of 7: 3-deoxy-7-phosphoheptulonate synthase (EC 2.5.1.54). Genes: LOC100823133 (I1GSB3), LOC100824118 (I1H4W3), LOC100826259 (I1I688), LOC100821423 (I1I809)
  D-erythrose 4-phosphate + phosphoenolpyruvate + H2O = 7-phospho-2-dehydro-3-deoxy-D-arabino-heptonate + phosphate [RHEA:14717]
Step 5 of 7: shikimate kinase (EC 2.7.1.71). Genes: LOC100836535 (I1GZL0), LOC100831349 (I1IF92), LOC100846674 (I1J2E4)
  shikimate + ATP = 3-phosphoshikimate + ADP + H(+) [RHEA:13121]
Step 6 of 7: 3-phosphoshikimate 1-carboxyvinyltransferase (EC 2.5.1.19). Genes: LOC100837810 (I1H1V3)
  3-phosphoshikimate + phosphoenolpyruvate = 5-O-(1-carboxyvinyl)-3-phosphoshikimate + phosphate [RHEA:21256]
Step 7 of 7: chorismate synthase (EC 4.2.3.5). Genes: LOC100832184 (I1H7C4)
  5-O-(1-carboxyvinyl)-3-phosphoshikimate = chorismate + phosphate [RHEA:21020]

Not placed at a step:
Other members. Genes: LOC100842743 (I1HFE3), LOC100830448 (A0A0Q3EJC2)
